A KEGG organism pathway
Organism: Arcobacter acticola (Prokaryotes > Bacteria > Campylobacterota > Arcobacter)
Derived from the reference map by orthology, which does not show that the pathway is active here.

## Reaction sequence 1
1. Acetyl-CoA <=> Acetyl phosphate. Acetyl-CoA + Orthophosphate <=> CoA + Acetyl phosphate (R00230, EC 2.3.1.8). Catalysed by phosphate acetyltransferase: pta (AACT_0745).
2. Acetyl phosphate <=> Acetate. ATP + Acetate <=> ADP + Acetyl phosphate (R00315, EC 2.7.2.1). Catalysed by acetate kinase: ackA1 (AACT_0744), ackA2 (AACT_0746).

## Further reactions
  L-Glutamate => 2-Oxoglutarate. L-Glutamate + NAD+ + H2O <=> 2-Oxoglutarate + Ammonia + NADH + H+ (R00243, EC 1.4.1.2). Catalysed by glutamate dehydrogenase: gdh2 (AACT_2080).

This pathway is Taurine and hypotaurine metabolism - Arcobacter acticola.
KEGG pathway paco00430
Class: Metabolism > Metabolism of other amino acids

## Modules complete in this genome
  Phosphate acetyltransferase-acetate kinase pathway, acetyl-CoA => acetate (M00579)
